RNA polymerase in Thermocaproicibacter melissae MDTJ8

Genome GCF_024498295.1 (Clostridia); 7 of 16 orthologous groups present.

- RpoA, DNA-directed RNA polymerase, alpha subunit/40 kD subunit (COG0202): NOG13_RS00410 (WP_283110354.1, 317 aa)
- RpoB, DNA-directed RNA polymerase, beta subunit/140 kD subunit (COG0085): NOG13_RS05310 (WP_283111162.1, 1252 aa)
- RpoC, DNA-directed RNA polymerase, beta' subunit/160 kD subunit (COG0086): NOG13_RS05305 (WP_283109540.1, 1180 aa)
- RpoD, DNA-directed RNA polymerase, sigma subunit (sigma70/sigma32) (COG0568): NOG13_RS05320 (WP_283109542.1, 363 aa)
- RpoE, DNA-directed RNA polymerase specialized sigma subunit, sigma24 family (COG1595): NOG13_RS01185 (WP_283110495.1, 71 aa), NOG13_RS06120 (WP_283109694.1, 210 aa)
- RpoZ, DNA-directed RNA polymerase, subunit K/omega (COG1758): NOG13_RS05000 (WP_283109490.1, 72 aa)
- FliA, DNA-directed RNA polymerase specialized sigma subunit (COG1191): NOG13_RS01055 (WP_283110469.1, 257 aa)
Not found in this genome: RpoE (COG3343), RpoEps (COG5503), RpoF (COG1460), RpoN (COG1508), RPB5 (COG2012), RPB7 (COG1095), RPB9 (COG1594), RPB11 (COG1761), RPC10 (COG1996)
